Organism: Paenibacillus catalpae. Proteins placed by automatic annotation (unreviewed entries).

Other members. Genes: SAMN05216378_0657 (A0A1I1TW18)

Pathway: acetoin degradation (ketone degradation) in Paenibacillus catalpae.
